One subsystem of KBase model GCF_000403645.1, a genome-scale metabolic model of Salinarchaeum sp. Harcht-Bsk1: 4 reactions and 5 genes.
The model file names no subsystems; reactions are grouped by the subsystem or pathway that their identifiers have in BiGG, VMH, KEGG or MetaCyc, so a group may be only a fragment of its pathway.

1. Biotin synthase, EC 2.8.1.6
   S-Adenosyl-L-methionine + S + Dethiobiotin => L-Methionine + H+ + BIOT + 5'-Deoxyadenosine  (cytosol)
   Genes: bioB

2. protoporphyrinogen oxidase (anaerobic), EC 1.3.3.4
   3 Fumarate + ProtoporphyrinogenIX <=> 3 Succinate + Protoporphyrin  (cytosol)
   Genes: L593_RS02025 and L593_RS10670

3. thiazole phosphate synthesis
   ATP + L-Tyrosine + L-Cysteine + 1-deoxy-D-xylulose5-phosphate => H2O + CO2 + PPi + AMP + L-Alanine + 2 H+ + 4-Methyl-5--2-phosphoethyl-thiazole + 4-Hydroxy-benzylalcohol  (cytosol)
   Genes: L593_RS03040 and L593_RS07720

4. S-adenosylmethione:2-demethylmenaquinone methyltransferase
   S-Adenosyl-L-methionine + 2-Demethylmenaquinone 8 => S-Adenosyl-homocysteine + H+ + Menaquinone 8  (cytosol)

Genes: bioB, L593_RS02025, L593_RS10670, L593_RS03040, L593_RS07720

Subsystem: Cofactor and Prosthetic Group Biosynthesis